NAD(+) biosynthesis in Aquimarina amphilecti

Class: Cofactor biosynthesis. Proteins placed by automatic annotation (unreviewed entries).

Sub-pathway: quinolinate from L-kynurenine
Step 1 of 3: kynurenine 3-monooxygenase (EC 1.14.13.9). Genes: kmo (SAMN04487910_4405, A0A1H7WE15)
  L-kynurenine + NADPH + O2 + H(+) = 3-hydroxy-L-kynurenine + NADP(+) + H2O [RHEA:20545]
Step 2 of 3: kynureninase (EC 3.7.1.3). Genes: kynU (SAMN04487910_4419, A0A1H7WF46)
  L-kynurenine + H2O = anthranilate + L-alanine + H(+) [RHEA:16813]
  3-hydroxy-L-kynurenine + H2O = 3-hydroxyanthranilate + L-alanine + H(+) [RHEA:25143]
Step 3 of 3: 3-hydroxyanthranilate 3,4-dioxygenase (EC 1.13.11.6). Genes: nbaC (SAMN04487910_1024, A0A1H7JKU5)
  3-hydroxyanthranilate + O2 = (2Z,4Z)-2-amino-3-carboxymuconate 6-semialdehyde [RHEA:17953]

Sub-pathway: nicotinate D-ribonucleotide from quinolinate
Step 1 of 1: nicotinate-nucleotide diphosphorylase (carboxylating) (EC 2.4.2.19). Genes: SAMN04487910_0236 (A0A1H7G0A1)
  nicotinate beta-D-ribonucleotide + CO2 + diphosphate = quinolinate + 5-phospho-alpha-D-ribose 1-diphosphate + 2 H(+) [RHEA:12733]

Sub-pathway: deamido-NAD(+) from nicotinate D-ribonucleotide
Step 1 of 1: nicotinate-nucleotide adenylyltransferase (EC 2.7.7.18). Genes: nadD (SAMN04487910_1009, A0A1H7JJU5)
  nicotinate beta-D-ribonucleotide + ATP + H(+) = deamido-NAD(+) + diphosphate [RHEA:22860]

Sub-pathway: NAD(+) from deamido-NAD(+) (ammonia route)
Step 1 of 1: NAD(+) synthase (EC 6.3.1.5). Genes: SAMN04487910_1772 (A0A1H7MKQ5)
  deamido-NAD(+) + NH4(+) + ATP = AMP + diphosphate + NAD(+) + H(+) [RHEA:21188]
